Organism: Zea mays
Source: MapMan bin assignment (PLAZA 5.0)

Kinase (6):
LOC100193944 LOC541677 LOC542603 Zm00001eb392210 Zm00001eb394790 Zm00001eb400710

MapMan bin: Cellular respiration > pyruvate oxidation > mitochondrial pyruvate dehydrogenase complex > regulation
Identifier: 2.2.1.4
Parent bin: Cellular respiration > pyruvate oxidation > mitochondrial pyruvate dehydrogenase complex
Child terms with annotated genes: Cellular respiration > pyruvate oxidation > mitochondrial pyruvate dehydrogenase complex > regulation > pyruvate dehydrogenase kinase (6)
